Murein Recycling in Erysipelothrix larvae LV19
Subsystem of EMBL GEMs Erysipelothrix larvae LV19, a genome-scale metabolic model of Erysipelothrix larvae LV19. It holds 11 reactions and 8 genes.
The model file names no subsystems; reactions are grouped by the subsystem or pathway that their identifiers have in BiGG, VMH, KEGG or MetaCyc, so a group may be only a fragment of its pathway.

1. Murein L,D-endopeptidase (murein3px3p) (periplasm)
   H2O + Two disacharide linked murein units, tripeptide crosslinked tripeptide (A2pm->A2pm) (middle of chain) → Two linked disacharide tripeptide murein units (uncrosslinked, middle of chain)  (periplasm)
   Genes: WP_067633664.1

2. Murein lytic transglycosylase (murein3p3p) (periplasm)
   Two linked disacharide tripeptide murein units (uncrosslinked, middle of chain) → 2 N-Acetyl-D-glucosamine(anhydrous)N-Acetylmuramyl-tripeptide  (periplasm)

3. N-Acetyl-D-glucosamine(anhydrous)N-Acetylmuramyl-tripeptide amidase (periplasm)
   N-Acetyl-D-glucosamine(anhydrous)N-Acetylmuramyl-tripeptide + H2O → L-alanine-D-glutamate-meso-2,6-diaminoheptanedioate + N-Acetyl-D-glucosamine(anhydrous)N-Acetylmuramic acid  (periplasm)

4. Tripeptide (LalaDgluMdap) transport via ABC system (periplasm)
   ATP [cytosol] + H2O [cytosol] + L-alanine-D-glutamate-meso-2,6-diaminoheptanedioate [periplasm] → L-alanine-D-glutamate-meso-2,6-diaminoheptanedioate [cytosol] + ADP [cytosol] + H+ [cytosol] + Phosphate [cytosol]
   Genes: WP_067630152.1 and WP_067630155.1 and WP_067630162.1 and WP_067631637.1 and WP_067631641.1

5. L-alanyl-gamma-D-glutamyl-meso-diaminopimelate hydrolase
   L-alanine-D-glutamate-meso-2,6-diaminoheptanedioate + H2O → Meso-2,6-Diaminoheptanedioate + L-alanine-D-glutamate  (cytosol)

6. L-alanyl-gamma-glutamate epimerase, EC 5.1.1.20
   L-alanine-D-glutamate ⇌ L-alanine-L-glutamate  (cytosol)

7. L-alanyl-gamma-L-glutamate peptidase, EC 3.4.13.18
   L-alanine-L-glutamate + H2O → L-Alanine + L-Glutamate  (cytosol)
   Genes: WP_067631818.1

8. GlcNAc-anhMurNAc transport in via proton symport (periplasm)
   N-Acetyl-D-glucosamine(anhydrous)N-Acetylmuramic acid [periplasm] + H+ [periplasm] → N-Acetyl-D-glucosamine(anhydrous)N-Acetylmuramic acid [cytosol] + H+ [cytosol]

9. N-Acetyl-D-glucosamine(anhydrous)N-Acetylmuramyl beta -1,4-N-acetylglucosaminidase
   N-Acetyl-D-glucosamine(anhydrous)N-Acetylmuramic acid + H2O → N-Acetyl-D-glucosamine + 1,6-anhydrous-N-Acetylmuramate  (cytosol)

10. N-acetylglucosamine kinase, EC 2.7.1.59
   N-Acetyl-D-glucosamine + ATP → N-Acetyl-D-glucosamine 6-phosphate + ADP + H+  (cytosol)

11. 1,6-anhydrous-N-Acetylmuramate kinase
   1,6-anhydrous-N-Acetylmuramate + ATP + H2O → N-acetylmuramate 6-phosphate + ADP + H+  (cytosol)
   Genes: WP_067631444.1